16S rRNA modification in Verrucomicrobia bacterium IMCC26134

Genome GCA_000972765.1 (Verrucomicrobiota); 9 of 16 orthologous groups present.

- RsmA, 16S rRNA A1518 and A1519 N6-dimethyltransferase RsmA/KsgA/DIM1 (COG0030; EC 2.1.1.182): IMCC26134_08320 (AKC82778.1, 284 aa)
  adenosine(1518)/adenosine(1519) in 16S rRNA + 4 S-adenosyl-L-methionine = N(6)-dimethyladenosine(1518)/N(6)-dimethyladenosine(1519) in 16S rRNA + 4 S-adenosyl-L-homocysteine + 4 H(+)
- RsmB, 16S rRNA C967 or C1407 C5-methylase, RsmB/RsmF family (COG0144; EC 2.1.1.176): IMCC26134_04145 (AKC82171.1, 392 aa), IMCC26134_04480 (AKC83912.1, 423 aa), IMCC26134_06675 (AKC82534.1, 412 aa)
  cytidine(967) in 16S rRNA + S-adenosyl-L-methionine = 5-methylcytidine(967) in 16S rRNA + S-adenosyl-L-homocysteine + H(+)
- RsmD, 16S rRNA G966 N2-methylase RsmD (COG0742; EC 2.1.1.171): IMCC26134_11310 (AKC84098.1, 188 aa)
  guanosine(966) in 16S rRNA + S-adenosyl-L-methionine = N(2)-methylguanosine(966) in 16S rRNA + S-adenosyl-L-homocysteine + H(+)
- RsmE, 16S rRNA U1498 N3-methylase RsmE (COG1385; EC 2.1.1.193): IMCC26134_11305 (AKC83217.1, 240 aa), IMCC26134_14975 (AKC84196.1, 254 aa)
  uridine(1498) in 16S rRNA + S-adenosyl-L-methionine = N(3)-methyluridine(1498) in 16S rRNA + S-adenosyl-L-homocysteine + H(+)
- RsmG, 16S rRNA G527 N7-methylase RsmG (COG0357; EC 2.1.1.170): IMCC26134_10645 (AKC84080.1, 194 aa)
  guanosine(527) in 16S rRNA + S-adenosyl-L-methionine = N(7)-methylguanosine(527) in 16S rRNA + S-adenosyl-L-homocysteine
- RmsH, 16S rRNA C1402 N4-methylase RsmH (COG0275; EC 2.1.1.199): IMCC26134_02565 (AKC81941.1, 315 aa)
  cytidine(1402) in 16S rRNA + S-adenosyl-L-methionine = N(4)-methylcytidine(1402) in 16S rRNA + S-adenosyl-L-homocysteine + H(+)
- RsmI, 16S rRNA C1402 (ribose-2'-O) methylase RsmI (COG0313; EC 2.1.1.198): IMCC26134_07610 (AKC82669.1, 249 aa)
  cytidine(1402) in 16S rRNA + S-adenosyl-L-methionine = 2'-O-methylcytidine(1402) in 16S rRNA + S-adenosyl-L-homocysteine + H(+)
- RsuA, 16S rRNA U516 or 23S rRNA U2605 pseudouridylate synthase RsuA (COG1187; EC 5.4.99.19): IMCC26134_01135 (AKC81728.1, 234 aa), IMCC26134_04700 (AKC82245.1, 204 aa), IMCC26134_09820 (AKC83000.1, 272 aa)
  uridine(516) in 16S rRNA = pseudouridine(516) in 16S rRNA
- YbeY, 16S rRNA maturation RNase YbeY (COG0319): IMCC26134_07875 (AKC82713.1, 173 aa)
Not found in this genome: RsmC (COG2813), RimM (COG0806), IMP4 (COG2136), Nop10 (COG2260), Tsr3 (COG2042), GAR1 (COG3277), RlmE (COG0293)
